Organism: Paracandidimonas soli. Proteins placed by automatic annotation (unreviewed entries).

Sub-pathway: heme O from protoheme
Step 1 of 1: heme o synthase (EC 2.5.1.141). Genes: ctaB (EV686_101238, A0A4R3VEY0)
  heme b + (2E,6E)-farnesyl diphosphate + H2O = Fe(II)-heme o + diphosphate [RHEA:28070]

Pathway: heme O biosynthesis (porphyrin-containing compound metabolism) in Paracandidimonas soli.
